Dync2i2
Organism: Rattus norvegicus (translated from human by orthology)
Identifier: A0A0G2QC64

Regulation collected from pathway and interaction resources:
- Binding partners, no direction known: Dync2i1 [HINT, IntAct; PMID 31451806, 33961781, 38454149]; Map3k7 [InnateDB, Lit-BM-17; PMID 19521662]; Tab2 [InnateDB, Lit-BM-17; PMID 19521662]; Tab3 [InnateDB, Lit-BM-17; PMID 19521662]; Traf6 [InnateDB, Lit-BM-17; PMID 19521662]